MapMan bin: Amino acid metabolism > shikimate group amino acid biosynthesis > tryptophan > anthranilate synthase heterodimer > subunit alpha
Species: Marchantia polymorpha
Database: MapMan bin assignment (MapMan store resource 538)
Identifier: 4.5.3.1.1
Parent bin: Amino acid metabolism > shikimate group amino acid biosynthesis > tryptophan > anthranilate synthase heterodimer

Genes assigned to this bin (1):
- mapoly0025s0009
